MapMan bin: DNA damage response > homologous recombination repair (HR) > BRCC DNA-damage response complex > component RAD51
Species: Cenchrus purpureus
Database: MapMan bin assignment (PLAZA 5.0)
Identifier: 14.3.2.4
Parent bin: DNA damage response > homologous recombination repair (HR) > BRCC DNA-damage response complex

Genes assigned to this bin (6):
GWHGAORA001336 GWHGAORA001352 GWHGAORA013694 GWHGAORA025375 GWHGAORA035278 GWHGAORA060824
